Pathway: Degradation of flavonoids - Actomonas lomoniglobus
KEGG pathway slom00946
Organism: Actomonas lomoniglobus (Prokaryotes > Bacteria > Verrucomicrobiota > Actomonas)
Projected from a reference pathway through KEGG orthologs, so not all of it need apply to this organism.
Class: Metabolism > Biosynthesis of other secondary metabolites

Flavonoids are polyphenolic compounds with the C6-C3-C6 skeleton structure. Natural flavonoids, including their O-glycoside and C-glycoside forms, are synthesized as plant secondary metabolites and thus ubiquitously found in foods of plant origin. Because of the potential health benefits of dietary flavonoids, there has been much interest in characterizing the involvement of gut microbiome and identifying key metabolites and their interactions. For example, equol metabolized from soy products is known to have estrogenic activity.

## Reactions
  Daidzin => Daidzein. Daidzin + H2O <=> Daidzein + beta-D-Glucose (R13051, EC 3.2.1.21). Catalysed by beta-glucosidase: PXH66_22375; beta-glucosidase: PXH66_09735, PXH66_11840, PXH66_17915, PXH66_18005.
  Genistin => Genistein. Genistin + H2O <=> Genistein + beta-D-Glucose (R13052, EC 3.2.1.21). Catalysed by beta-glucosidase: PXH66_22375; beta-glucosidase: PXH66_09735, PXH66_11840, PXH66_17915, PXH66_18005.
  Rutin => Isoquercitrin. Rutin + H2O <=> Isoquercitrin + beta-L-Rhamnose (R13063, EC 3.2.1.40). Catalysed by alpha-L-rhamnosidase: PXH66_03730.
  Isoquercitrin => Quercetin. Isoquercitrin + H2O <=> Quercetin + beta-D-Glucose (R13065, EC 3.2.1.21). Catalysed by beta-glucosidase: PXH66_22375; beta-glucosidase: PXH66_09735, PXH66_11840, PXH66_17915, PXH66_18005.
  Naringin => Naringenin 7-O-beta-D-glucoside. Naringin + H2O <=> Naringenin 7-O-beta-D-glucoside + beta-L-Rhamnose (R13064, EC 3.2.1.40). Catalysed by alpha-L-rhamnosidase: PXH66_03730.
  Naringenin 7-O-beta-D-glucoside => Naringenin. Naringenin 7-O-beta-D-glucoside + H2O <=> Naringenin + beta-D-Glucose (R13081, EC 3.2.1.21). Catalysed by beta-glucosidase: PXH66_22375; beta-glucosidase: PXH66_09735, PXH66_11840, PXH66_17915, PXH66_18005.

## Other genes on the map
  PXH66_02845: alpha-L-rhamnosidase C-terminal domain-containing protein
  PXH66_08950: alpha-L-rhamnosidase C-terminal domain-containing protein
